Organism: Eragrostis tef
Source: PlantRegMap
Method: promoter motif matches that lie in conserved elements or pass the FunTFBS conservation filter

Targets with a functional binding site (FunTFBS) (6):
maker-scaffold722-snap-gene-0.42, maker-scaffold1290-augustus-gene-1.30, maker-scaffold5730-augustus-gene-1.32, maker-scaffold150-snap-gene-0.41, maker-scaffold7705-snap-gene-0.28, maker-scaffold5486-augustus-gene-2.49

Targets with a motif in a conserved element (14):
maker-scaffold8705-augustus-gene-0.23, maker-scaffold7847-augustus-gene-0.28, maker-scaffold1176-augustus-gene-0.17, maker-scaffold4989-snap-gene-0.45, augustus_masked-scaffold789-abinit-gene-1.7, augustus_masked-scaffold5483-abinit-gene-1.0, maker-scaffold2776-augustus-gene-0.29, maker-scaffold8554-augustus-gene-1.16, maker-scaffold8705-augustus-gene-0.24, maker-scaffold4537-augustus-gene-0.27, maker-scaffold8292-augustus-gene-0.35, augustus_masked-scaffold7134-abinit-gene-0.4, snap_masked-scaffold5734-abinit-gene-0.28, maker-scaffold12799-snap-gene-0.11

Regulon: maker-scaffold458-snap-gene-1.54 targets
